Organism: Ostreococcus lucimarinus
Source: MapMan bin assignment (Mercator4 X4, Ensembl Plants 39)

Subgroup 1 (1):
OSTLU_29067

Subgroup 2 (3):
- OSTLU_42622 (hypothetical protein)
- OSTLU_4459 (predicted protein)
- OSTLU_4531 (predicted protein)

Subgroup 3 (4):
OSTLU_28171, OSTLU_29213, OSTLU_8048, OSTLU_87009

VPS4-VTA1 (2):
- OSTLU_26031 (predicted protein)
- OSTLU_27567 (hypothetical protein)

MapMan bin: Vesicle trafficking > endomembrane trafficking > ESCRT (Endosomal Sorting Complex Required for Transport) complexes
Identifier: 22.6.4
Parent bin: Vesicle trafficking > endomembrane trafficking
Child terms with annotated genes: Vesicle trafficking > endomembrane trafficking > ESCRT (Endosomal Sorting Complex Required for Transport) complexes > ESCRT-I complex (1); Vesicle trafficking > endomembrane trafficking > ESCRT (Endosomal Sorting Complex Required for Transport) complexes > ESCRT-II complex (3); Vesicle trafficking > endomembrane trafficking > ESCRT (Endosomal Sorting Complex Required for Transport) complexes > ESCRT-III complex (4); Vesicle trafficking > endomembrane trafficking > ESCRT (Endosomal Sorting Complex Required for Transport) complexes > VPS4-VTA1 ESCRT-disassembly complex (2)
